Organism: Bacteroides xylanisolvens SD CC 1b
Category: Metabolic
Propagated by homology from PW002093

## Description
Ethylene glycol, or 1,2-ethanediol, is used to produce substances such as plastics, solvents, surfactants, explosives and cosmetics. Many of these are discarded into waste treatment and landfills. Both aerobic and anaerobic microorganisms can degrade ethylene glycol. While ethylene glycol cannot be used as a carbon source by wild-type E.coli, it can be utilized by isolated mutant strains. These strains contain two regulatory mutations: a mutation that increases propanediol oxidoreductase levels which functions to metabolize propanediol, and increased activity of Glycolaldehyde dehydrogenase to produce glycolate from glycolaldehyde.

## Compounds and other labels in the diagram
Ethylene glycol; Glycolaldehyde; Glycolic acid; Hydrogen Ion; NAD; NADH; Water

Pathway: Ethylene Glycol Degradation (PW355438)